Organism: Pseudomonas borbori. Proteins placed by automatic annotation (unreviewed entries).

Sub-pathway: succinate from succinyl-CoA (ligase route)
Step 1 of 1: succinate--CoA ligase (ADP-forming) (EC 6.2.1.5); succinate--CoA ligase (GDP-forming) (EC 6.2.1.4). Genes: sucD (SAMN05216190_108133, A0A1I5PCQ1), sucC (SAMN05216190_108132, A0A1I5PDA4)
  succinate + ATP + CoA = succinyl-CoA + ADP + phosphate [RHEA:17661]
  GTP + succinate + CoA = succinyl-CoA + GDP + phosphate [RHEA:22120]

Sub-pathway: fumarate from succinate (eukaryal route)
Step 1 of 1: succinate dehydrogenase (EC 1.3.5.1). Genes: SAMN05216190_108125 (A0A1I5PE70)
  a quinone + succinate = fumarate + a quinol [RHEA:40523]

Sub-pathway: (S)-malate from fumarate
Step 1 of 1: fumarate hydratase (EC 4.2.1.2). Genes: fumC (SAMN05216190_101194, A0A1I5KEA5)
  (S)-malate = fumarate + H2O [RHEA:12460]

Sub-pathway: oxaloacetate from (S)-malate (quinone route)
Step 1 of 1: malate dehydrogenase (quinone) (EC 1.1.5.4). Genes: mqo (SAMN05216190_13023, A0A1I5VCR8)
  (S)-malate + a quinone = a quinol + oxaloacetate [RHEA:46012]

Sub-pathway: isocitrate from oxaloacetate
Step 1 of 2: citrate synthase (unknown stereospecificity) (EC 2.3.3.16); citrate (Si)-synthase (EC 2.3.3.1). Genes: SAMN05216190_108122 (A0A1I5PCL6)
  oxaloacetate + acetyl-CoA + H2O = citrate + CoA + H(+) [RHEA:16845]
Step 1 of 2: citrate synthase (unknown stereospecificity) (EC 2.3.3.16); citrate (Si)-synthase (EC 2.3.3.1); 2-methylcitrate synthase (EC 2.3.3.5). Genes: SAMN05216190_11122 (A0A1I5QMH9)
  oxaloacetate + acetyl-CoA + H2O = citrate + CoA + H(+) [RHEA:16845]
  propanoyl-CoA + oxaloacetate + H2O = (2S,3S)-2-methylcitrate + CoA + H(+) [RHEA:23780]
Step 2 of 2: aconitate hydratase (EC 4.2.1.3). Genes: SAMN05216190_108105 (A0A1I5PC67)
  citrate = D-threo-isocitrate [RHEA:10336]
Step 2 of 2: aconitate hydratase (EC 4.2.1.3); 2-methylisocitrate dehydratase (EC 4.2.1.99). Genes: SAMN05216190_101116 (A0A1I5KAX6), SAMN05216190_11172 (A0A1I5QR61)
  citrate = D-threo-isocitrate [RHEA:10336]
  (2S,3R)-3-hydroxybutane-1,2,3-tricarboxylate = 2-methyl-cis-aconitate + H2O [RHEA:17941]

Not placed at a step:
Other members. Genes: SAMN05216190_108124 (A0A1I5PCC9)

Pathway: tricarboxylic acid cycle (carbohydrate metabolism) in Pseudomonas borbori.
